Thiamine biosynthesis in Nitrincola iocasae KXZD1103

Genome GCF_008727795.1 (Gammaproteobacteria); 7 of 11 orthologous groups present.

- ThiC, 4-amino-2-methyl-5-hydroxymethylpyrimidine (HMP) synthase ThiC (COG0422; EC 4.1.99.17): F5I99_RS17495 (WP_151058268.1, 626 aa)
  5-amino-1-(5-phospho-beta-D-ribosyl)imidazole + S-adenosyl-L-methionine = 4-amino-2-methyl-5-(phosphooxymethyl)pyrimidine + CO + 5'-deoxyadenosine + formate + L-methionine + 3 H(+)
- ThiD, Hydroxymethylpyrimidine/phosphomethylpyrimidine kinase (COG0351; EC 2.7.1.49;EC 2.7.4.7): F5I99_RS17500 (WP_151058270.1, 270 aa)
  4-amino-5-hydroxymethyl-2-methylpyrimidine + ATP = 4-amino-2-methyl-5-(phosphooxymethyl)pyrimidine + ADP + H(+); 4-amino-2-methyl-5-(phosphooxymethyl)pyrimidine + ATP = 4-amino-2-methyl-5-(diphosphooxymethyl)pyrimidine + ADP
- ThiS, Sulfur carrier protein ThiS (COG2104): F5I99_RS17515 (WP_151058276.1, 65 aa)
- ThiE, Thiamine monophosphate synthase (COG0352; EC 2.5.1.3): F5I99_RS17505 (WP_151058272.1, 211 aa)
  (1) 2-[(2R,5Z)-2-carboxy-4-methylthiazol-5(2H)-ylidene]ethyl phosphate + 4-amino-2-methyl-5-(diphosphooxymethyl)pyrimidine + 2 H(+) = thiamine phosphate + CO2 + diphosphate. (2) 2-(2-carboxy-4-methylthiazol-5-yl)ethyl phosphate + 4-amino-2-methyl-5-(diphosphooxymethyl)pyrimidine + 2 H(+) = thiamine phosphate + CO2 + diphosphate. (3) 4-methyl-5-(2-phosphooxyethyl)-thiazole + 4-amino-2-methyl-5-(diphosphooxymethyl)pyrimidine + H(+) = thiamine phosphate + diphosphate
- ThiI, Adenylyl- and sulfurtransferase ThiI (COG0301; EC 2.8.1.4): F5I99_RS11545 (WP_151056160.1, 492 aa)
  [ThiI sulfur-carrier protein]-S-sulfanyl-L-cysteine + a uridine in tRNA + 2 reduced [2Fe-2S]-[ferredoxin] + ATP + H(+) = [ThiI sulfur-carrier protein]-L-cysteine + a 4-thiouridine in tRNA + 2 oxidized [2Fe-2S]-[ferredoxin] + AMP + diphosphate
- ThiG, Thiazole synthase ThiGH, ThiG subunit (COG2022; EC 2.8.1.10): F5I99_RS17510 (WP_151058274.1, 253 aa)
  [ThiS sulfur-carrier protein]-C-terminal-Gly-aminoethanethioate + 2-iminoacetate + 1-deoxy-D-xylulose 5-phosphate = [ThiS sulfur-carrier protein]-C-terminal Gly-Gly + 2-[(2R,5Z)-2-carboxy-4-methylthiazol-5(2H)-ylidene]ethyl phosphate + 2 H2O + H(+)
- ThiL, Thiamine monophosphate kinase (COG0611; EC 2.7.4.16): F5I99_RS01580 (WP_151053335.1, 327 aa)
  thiamine phosphate + ATP = thiamine diphosphate + ADP
Not found in this genome: ThiH (COG1060), ThiM (COG2145), ThiN (COG1564), ThiR (COG1992)
